A KEGG organism pathway
Organism: Streptomyces albidoflavus (Prokaryotes > Bacteria > Actinomycetota > Streptomyces)
Genes are placed on KEGG's reference pathway by orthology. The organism may not use every step.

Reaction sequence 1
(1) Acetyl-CoA + Oxaloacetate <=> Citrate. Citrate + CoA <=> Acetyl-CoA + H2O + Oxaloacetate (R00351, EC 2.3.3.1, 2.3.3.5). Catalysed by citrate synthase: XNR_0149, XNR_2268, XNR_4231.
(2) Citrate <=> Isocitrate. Citrate <=> cis-Aconitate + H2O (R01325, EC 4.2.1.3). Catalysed by aconitate hydratase: XNR_0780. Then: Isocitrate <=> cis-Aconitate + H2O (R01900, EC 4.2.1.3). Catalysed by aconitate hydratase: XNR_0780. Alternatively: Citrate <=> Isocitrate (R01324, EC 4.2.1.3). Catalysed by aconitate hydratase: XNR_0780.
(3) Isocitrate => 2-Oxoglutarate. Isocitrate + NADP+ <=> Oxalosuccinate + NADPH + H+ (R01899, EC 1.1.1.42). Catalysed by isocitrate dehydrogenase: XNR_5251. Then: Oxalosuccinate <=> 2-Oxoglutarate + CO2 (R00268, EC 1.1.1.42). Catalysed by isocitrate dehydrogenase: XNR_5251. Alternatively: Isocitrate + NADP+ <=> 2-Oxoglutarate + CO2 + NADPH + H+ (R00267, EC 1.1.1.42). Catalysed by isocitrate dehydrogenase: XNR_5251.
(4) 2-Oxoglutarate + Enzyme N6-(lipoyl)lysine => [Dihydrolipoyllysine-residue succinyltransferase] S-succinyldihydrolipoyllysine. 2-Oxoglutarate + Thiamin diphosphate <=> 3-Carboxy-1-hydroxypropyl-ThPP + CO2 (R00621, EC 1.2.4.2). Catalysed by multifunctional 2-oxoglutarate metabolism enzyme: XNR_1523. Then: 3-Carboxy-1-hydroxypropyl-ThPP + Enzyme N6-(lipoyl)lysine <=> [Dihydrolipoyllysine-residue succinyltransferase] S-succinyldihydrolipoyllysine + Thiamin diphosphate (R03316, EC 1.2.4.2). Catalysed by multifunctional 2-oxoglutarate metabolism enzyme: XNR_1523. Alternatively: 2-Oxoglutarate + Enzyme N6-(lipoyl)lysine <=> [Dihydrolipoyllysine-residue succinyltransferase] S-succinyldihydrolipoyllysine + CO2 (R01700, EC 1.2.4.2). Catalysed by multifunctional 2-oxoglutarate metabolism enzyme: XNR_1523.
(5) [Dihydrolipoyllysine-residue succinyltransferase] S-succinyldihydrolipoyllysine <=> Succinyl-CoA + Enzyme N6-(dihydrolipoyl)lysine. Succinyl-CoA + Enzyme N6-(dihydrolipoyl)lysine <=> CoA + [Dihydrolipoyllysine-residue succinyltransferase] S-succinyldihydrolipoyllysine (R02570, EC 2.3.1.61). Catalysed by multifunctional 2-oxoglutarate metabolism enzyme: XNR_1523.
(6) Enzyme N6-(dihydrolipoyl)lysine <=> Enzyme N6-(lipoyl)lysine. Enzyme N6-(dihydrolipoyl)lysine + NAD+ <=> Enzyme N6-(lipoyl)lysine + NADH + H+ (R07618, EC 1.8.1.4). Catalysed by dihydrolipoyl dehydrogenase: XNR_0677, XNR_4702.
Alternative to steps 4-5: 2-Oxoglutarate <=> Succinyl-CoA. 2 Reduced ferredoxin + Succinyl-CoA + CO2 + 2 H+ <=> 2 Oxidized ferredoxin + 2-Oxoglutarate + CoA (R01197, EC 1.2.7.11, 1.2.7.3). Catalysed by 2-oxoglutarate/2-oxoacid ferredoxin oxidoreductase subunit alpha: XNR_3673; 2-oxoglutarate/2-oxoacid ferredoxin oxidoreductase subunit beta: XNR_3672.
(7) Succinyl-CoA <=> Succinate. ATP + Succinate + CoA <=> ADP + Orthophosphate + Succinyl-CoA (R00405, EC 6.2.1.5). Catalysed by succinyl-CoA synthetase alpha subunit: XNR_3865; succinyl-CoA synthetase beta subunit: XNR_3864.
(8) Succinate <=> Fumarate. Quinone + Succinate <=> Hydroquinone + Fumarate (R02164, EC 1.3.5.1). Catalysed by succinate dehydrogenase flavoprotein subunit: XNR_3934, XNR_5663; succinate dehydrogenase iron-sulfur subunit: XNR_3933, XNR_5664; succinate dehydrogenase cytochrome b subunit: XNR_3936, XNR_5662; succinate dehydrogenase membrane anchor subunit: XNR_3935.
(9) Fumarate <=> (S)-Malate. (S)-Malate <=> Fumarate + H2O (R01082, EC 4.2.1.2). Catalysed by fumarate hydratase, class I: XNR_4134; fumarate hydratase, class II: XNR_4132.
(10) (S)-Malate <=> Oxaloacetate. (S)-Malate + NAD+ <=> Oxaloacetate + NADH + H+ (R00342, EC 1.1.1.37). Catalysed by malate dehydrogenase: XNR_3877.

Reaction sequence 2
(1) Pyruvate + Thiamin diphosphate => 2-(alpha-Hydroxyethyl)thiamine diphosphate. Pyruvate + Thiamin diphosphate <=> 2-(alpha-Hydroxyethyl)thiamine diphosphate + CO2 (R00014, EC 1.2.4.1). Catalysed by pyruvate dehydrogenase E1 component: XNR_0839, XNR_4526, XNR_4699.
(2) 2-(alpha-Hydroxyethyl)thiamine diphosphate + Enzyme N6-(lipoyl)lysine <=> [Dihydrolipoyllysine-residue acetyltransferase] S-acetyldihydrolipoyllysine + Thiamin diphosphate (R03270, EC 1.2.4.1). Catalysed by pyruvate dehydrogenase E1 component: XNR_0839, XNR_4526, XNR_4699.
(3) [Dihydrolipoyllysine-residue acetyltransferase] S-acetyldihydrolipoyllysine <=> Acetyl-CoA + Enzyme N6-(dihydrolipoyl)lysine. Acetyl-CoA + Enzyme N6-(dihydrolipoyl)lysine <=> CoA + [Dihydrolipoyllysine-residue acetyltransferase] S-acetyldihydrolipoyllysine (R02569, EC 2.3.1.12). Catalysed by pyruvate dehydrogenase E2 component (dihydrolipoyllysine-residue acetyltransferase): XNR_4701.
Alternative to steps 1-3: Pyruvate => Acetyl-CoA. Pyruvate + CoA + NAD+ <=> Acetyl-CoA + CO2 + NADH + H+ (R00209, EC 1.2.1.104). Catalysed by pyruvate dehydrogenase E1 component: XNR_0839, XNR_4526, XNR_4699; dihydrolipoyl dehydrogenase: XNR_0677, XNR_4702; pyruvate dehydrogenase E2 component (dihydrolipoyllysine-residue acetyltransferase): XNR_4701. Alternatively: 2 Reduced ferredoxin + Acetyl-CoA + CO2 + 2 H+ <=> 2 Oxidized ferredoxin + Pyruvate + CoA (R01196, EC 1.2.7.11). Catalysed by 2-oxoglutarate/2-oxoacid ferredoxin oxidoreductase subunit alpha: XNR_3673; 2-oxoglutarate/2-oxoacid ferredoxin oxidoreductase subunit beta: XNR_3672.
(4) Enzyme N6-(dihydrolipoyl)lysine <=> Enzyme N6-(lipoyl)lysine. Reaction R07618 (XNR_0677, XNR_4702), as in step 6 of reaction sequence 1.

Further reactions
Oxaloacetate => Phosphoenolpyruvate. GTP + Oxaloacetate <=> GDP + Phosphoenolpyruvate + CO2 (R00431, EC 4.1.1.32). Catalysed by phosphoenolpyruvate carboxykinase (GTP): XNR_4062.
Oxaloacetate => Phosphoenolpyruvate. ITP + Oxaloacetate <=> IDP + Phosphoenolpyruvate + CO2 (R00726, EC 4.1.1.32). Catalysed by phosphoenolpyruvate carboxykinase (GTP): XNR_4062.

This pathway is Citrate cycle (TCA cycle) - Streptomyces albidoflavus.
KEGG pathway salb00020
Class: Metabolism > Carbohydrate metabolism

Modules complete in this genome
Citrate cycle, first carbon oxidation, oxaloacetate => 2-oxoglutarate (M00010)
Citrate cycle, second carbon oxidation, 2-oxoglutarate => oxaloacetate (M00011)
Gluconeogenesis, oxaloacetate => fructose-6P (M00003)
Citrate cycle (TCA cycle, Krebs cycle) (M00009)
Pyruvate oxidation, pyruvate => acetyl-CoA (M00307)
Methylcitrate cycle (M00982)
